Organism: Candidatus Thioglobus autotrophicus. Proteins placed by automatic annotation (unreviewed entries).

Sub-pathway: IMP from 5-formamido-1-(5-phospho-D-ribosyl)imidazole-4-carboxamide
Step 1 of 1: IMP cyclohydrolase (EC 3.5.4.10); phosphoribosylaminoimidazolecarboxamide formyltransferase (EC 2.1.2.3). Genes: purH (SP60_03140, A0A0M4NW50)
  IMP + H2O = 5-formamido-1-(5-phospho-D-ribosyl)imidazole-4-carboxamide [RHEA:18445]
  (6R)-10-formyltetrahydrofolate + 5-amino-1-(5-phospho-beta-D-ribosyl)imidazole-4-carboxamide = 5-formamido-1-(5-phospho-D-ribosyl)imidazole-4-carboxamide + (6S)-5,6,7,8-tetrahydrofolate [RHEA:22192]

Sub-pathway: N(1)-(5-phospho-D-ribosyl)glycinamide from 5-phospho-alpha-D-ribose 1-diphosphate
Step 1 of 2: amidophosphoribosyltransferase (EC 2.4.2.14). Genes: purF (SP60_03430, A0A0M4NW86)
  5-phospho-beta-D-ribosylamine + L-glutamate + diphosphate = 5-phospho-alpha-D-ribose 1-diphosphate + L-glutamine + H2O [RHEA:14905]
Step 2 of 2: phosphoribosylamine--glycine ligase (EC 6.3.4.13). Genes: purD (SP60_04350, A0A0M4PKM4)
  5-phospho-beta-D-ribosylamine + glycine + ATP = N(1)-(5-phospho-beta-D-ribosyl)glycinamide + ADP + phosphate + H(+) [RHEA:17453]

Sub-pathway: N(2)-formyl-N(1)-(5-phospho-D-ribosyl)glycinamide from N(1)-(5-phospho-D-ribosyl)glycinamide (10-formyl THF route)
Step 1 of 1: phosphoribosylglycinamide formyltransferase 1 (EC 2.1.2.2). Genes: purN (SP60_05735, A0A0M4PL15)
  N(1)-(5-phospho-beta-D-ribosyl)glycinamide + (6R)-10-formyltetrahydrofolate = N(2)-formyl-N(1)-(5-phospho-beta-D-ribosyl)glycinamide + (6S)-5,6,7,8-tetrahydrofolate + H(+) [RHEA:15053]

Sub-pathway: 5-amino-1-(5-phospho-D-ribosyl)imidazole from N(2)-formyl-N(1)-(5-phospho-D-ribosyl)glycinamide
Step 1 of 2: phosphoribosylformylglycinamidine synthase (EC 6.3.5.3). Genes: purL (SP60_01005, A0A0M4NK63)
  N(2)-formyl-N(1)-(5-phospho-beta-D-ribosyl)glycinamide + L-glutamine + ATP + H2O = 2-formamido-N(1)-(5-O-phospho-beta-D-ribosyl)acetamidine + L-glutamate + ADP + phosphate + H(+) [RHEA:17129]
Step 2 of 2: phosphoribosylformylglycinamidine cyclo-ligase (EC 6.3.3.1). Genes: purM (SP60_05740, A0A0M4NJC3)
  2-formamido-N(1)-(5-O-phospho-beta-D-ribosyl)acetamidine + ATP = 5-amino-1-(5-phospho-beta-D-ribosyl)imidazole + ADP + phosphate + H(+) [RHEA:23032]

Sub-pathway: 5-amino-1-(5-phospho-D-ribosyl)imidazole-4-carboxylate from 5-amino-1-(5-phospho-D-ribosyl)imidazole (N5-CAIR route)
Step 1 of 2: 5-(carboxyamino)imidazole ribonucleotide synthase (EC 6.3.4.18). Genes: purK (SP60_01695, A0A0M4NI21)
  5-amino-1-(5-phospho-beta-D-ribosyl)imidazole + hydrogencarbonate + ATP = 5-carboxyamino-1-(5-phospho-D-ribosyl)imidazole + ADP + phosphate + 2 H(+) [RHEA:19317]
Step 2 of 2: 5-(carboxyamino)imidazole ribonucleotide mutase (EC 5.4.99.18). Genes: purE (SP60_01690, A0A0M4PJV8)
  5-carboxyamino-1-(5-phospho-D-ribosyl)imidazole + H(+) = 5-amino-1-(5-phospho-D-ribosyl)imidazole-4-carboxylate [RHEA:13193]

Sub-pathway: 5-amino-1-(5-phospho-D-ribosyl)imidazole-4-carboxamide from 5-amino-1-(5-phospho-D-ribosyl)imidazole-4-carboxylate
Step 1 of 2: phosphoribosylaminoimidazolesuccinocarboxamide synthase (EC 6.3.2.6). Genes: purC (SP60_04135, A0A0M4NK94)
  5-amino-1-(5-phospho-D-ribosyl)imidazole-4-carboxylate + L-aspartate + ATP = (2S)-2-[5-amino-1-(5-phospho-beta-D-ribosyl)imidazole-4-carboxamido]succinate + ADP + phosphate + 2 H(+) [RHEA:22628]
Step 2 of 2: adenylosuccinate lyase (EC 4.3.2.2). Genes: SP60_03265 (A0A0M5LEN3)
  (2S)-2-[5-amino-1-(5-phospho-beta-D-ribosyl)imidazole-4-carboxamido]succinate = 5-amino-1-(5-phospho-beta-D-ribosyl)imidazole-4-carboxamide + fumarate [RHEA:23920]
  N(6)-(1,2-dicarboxyethyl)-AMP = fumarate + AMP [RHEA:16853]

Sub-pathway: formate from 10-formyl-5,6,7,8-tetrahydrofolate
Step 1 of 1: formyltetrahydrofolate deformylase (EC 3.5.1.10). Genes: purU (SP60_06690, A0A0M4P9S0)
  (6R)-10-formyltetrahydrofolate + H2O = (6S)-5,6,7,8-tetrahydrofolate + formate + H(+) [RHEA:19833]

Pathway: IMP biosynthesis via de novo pathway (purine metabolism) in Candidatus Thioglobus autotrophicus.
